A KEGG organism pathway
Organism: Nocardia nova (Prokaryotes > Bacteria > Actinomycetota > Nocardia)
Derived from the reference map by orthology, which does not show that the pathway is active here.

Reaction sequence 1
1. L-Valine <=> 3-Methyl-2-oxobutanoic acid. L-Valine + 2-Oxoglutarate <=> 3-Methyl-2-oxobutanoic acid + L-Glutamate (R01214, EC 2.6.1.42). Catalysed by branched-chain amino acid aminotransferase: NONO_c22830.
2. 3-Methyl-2-oxobutanoic acid => 2-Dehydropantoate. 5,10-Methylenetetrahydrofolate + 3-Methyl-2-oxobutanoic acid + H2O <=> Tetrahydrofolate + 2-Dehydropantoate (R01226, EC 2.1.2.11). Catalysed by 3-methyl-2-oxobutanoate hydroxymethyltransferase: panB (NONO_c21640).
3. 2-Dehydropantoate <=> (R)-Pantoate. (R)-Pantoate + NADP+ <=> 2-Dehydropantoate + NADPH + H+ (R02472, EC 1.1.1.169). Catalysed by 2-dehydropantoate 2-reductase: NONO_c30640, NONO_c34130, NONO_c51750.
4. New starting compound: L-Aspartate => beta-Alanine. L-Aspartate <=> beta-Alanine + CO2 (R00489, EC 4.1.1.11). Catalysed by aspartate 1-decarboxylase: panD (NONO_c04370).
5. (R)-Pantoate + beta-Alanine => Pantothenate. ATP + (R)-Pantoate + beta-Alanine <=> AMP + Diphosphate + Pantothenate (R02473, EC 6.3.2.1). Catalysed by pantoate--beta-alanine ligase: panC (NONO_c04360).

Reaction sequence 2
1. Pantothenate => D-4'-Phosphopantothenate. ATP + Pantothenate <=> ADP + D-4'-Phosphopantothenate (R03018, EC 2.7.1.33). Catalysed by type I pantothenate kinase: coaA (NONO_c65510); type III pantothenate kinase: coaX (NONO_c04380).
2. D-4'-Phosphopantothenate => (R)-4'-Phosphopantothenoyl-L-cysteine. CTP + D-4'-Phosphopantothenate + L-Cysteine <=> CMP + Diphosphate + (R)-4'-Phosphopantothenoyl-L-cysteine (R04231, EC 6.3.2.5). Catalysed by phosphopantothenoylcysteine decarboxylase / phosphopantothenate---cysteine ligase: NONO_c45130.
3. (R)-4'-Phosphopantothenoyl-L-cysteine => Pantetheine 4'-phosphate. (R)-4'-Phosphopantothenoyl-L-cysteine <=> Pantetheine 4'-phosphate + CO2 (R03269, EC 4.1.1.36). Catalysed by phosphopantothenoylcysteine decarboxylase / phosphopantothenate---cysteine ligase: NONO_c45130.
4. Pantetheine 4'-phosphate <=> Dephospho-CoA. ATP + Pantetheine 4'-phosphate <=> Diphosphate + Dephospho-CoA (R03035, EC 2.7.7.3). Catalysed by pantetheine-phosphate adenylyltransferase: coaD (NONO_c56510).
5. Dephospho-CoA => CoA. ATP + Dephospho-CoA <=> ADP + CoA (R00130, EC 2.7.1.24). Catalysed by dephospho-CoA kinase: coaE (NONO_c24960).

Further reactions
- 3-Aminopropanal => beta-Alanine. 3-Aminopropanal + NAD+ + H2O <=> beta-Alanine + NADH + H+ (R00904, EC 1.2.1.3). Catalysed by aldehyde dehydrogenase (NAD+): NONO_c20240, NONO_c29940, NONO_c28580, gbsA (NONO_c27580), NONO_c33090, NONO_c42850, NONO_c61390, NONO_c27020, NONO_c27870, dhaS3 (NONO_c28010), NONO_c28270, NONO_c42100, NONO_c61610, NONO_c50720, NONO_c50740.
- Pantetheine 4'-phosphate <=> Dephospho-CoA. Dephospho-CoA + H2O <=> Pantetheine 4'-phosphate + AMP (R03036, EC 3.6.1.9). Catalysed by nucleoside triphosphate diphosphatase: mazG (NONO_c66250).
- CoA + Apo-[acyl-carrier protein] => Acyl-carrier protein + Adenosine 3',5'-bisphosphate. CoA + Apo-[acyl-carrier protein] <=> Adenosine 3',5'-bisphosphate + Acyl-carrier protein (R01625, EC 2.7.8.7). Catalysed by holo-[acyl-carrier protein] synthase: acpS (NONO_c62290).
- Pyruvate => (S)-2-Acetolactate. (S)-2-Acetolactate + CO2 <=> 2 Pyruvate (R00226, EC 2.2.1.6). Catalysed by acetolactate synthase I/II/III large subunit: NONO_c43930, ilvB (NONO_c57140), NONO_c74770, NONO_c42840; acetolactate synthase I/III small subunit: ilvH (NONO_c57130).
- (S)-2-Acetolactate => (R)-2,3-Dihydroxy-3-methylbutanoate. (R)-2,3-Dihydroxy-3-methylbutanoate + NADP+ <=> (S)-2-Acetolactate + NADPH + H+ (R04439, EC 1.1.1.86). Catalysed by ketol-acid reductoisomerase: ilvC (NONO_c57120).
- (R)-2,3-Dihydroxy-3-methylbutanoate => 3-Methyl-2-oxobutanoic acid. (R)-2,3-Dihydroxy-3-methylbutanoate <=> 3-Methyl-2-oxobutanoic acid + H2O (R04441, EC 4.2.1.9). Catalysed by dihydroxy-acid dehydratase: ilvD1 (NONO_c49530), ilvD2 (NONO_c57160).
- Pantetheine => Pantetheine 4'-phosphate. ATP + Pantetheine <=> ADP + Pantetheine 4'-phosphate (R02971, EC 2.7.1.33). Catalysed by type I pantothenate kinase: coaA; type III pantothenate kinase: coaX.
- N-((R)-Pantothenoyl)-L-cysteine => (R)-4'-Phosphopantothenoyl-L-cysteine. ATP + N-((R)-Pantothenoyl)-L-cysteine <=> ADP + (R)-4'-Phosphopantothenoyl-L-cysteine (R04391, EC 2.7.1.33). Catalysed by type I pantothenate kinase: coaA; type III pantothenate kinase: coaX.

Compounds on the reference map, across all species
CoA; Pyruvate; L-Aspartate; Adenosine 3',5'-bisphosphate; L-Cysteine; beta-Alanine; Uracil; 3-Methyl-2-oxobutanoic acid; L-Valine; Acyl-carrier protein; 5,6-Dihydrouracil; (R)-Pantoate; Spermine; Pantetheine; Pantothenate; Dephospho-CoA; 2-Dehydropantoate; (R)-4-Dehydropantoate; (R)-3,3-Dimethylmalate; Pantetheine 4'-phosphate; 3-Ureidopropionate; D-4'-Phosphopantothenate; Apo-[acyl-carrier protein]; N-((R)-Pantothenoyl)-L-cysteine; (R)-2,3-Dihydroxy-3-methylbutanoate; (R)-4'-Phosphopantothenoyl-L-cysteine; 3-Aminopropanal; Pantothenol; (S)-2-Acetolactate; (R)-4-Phosphopantoate

The pathway described above: Pantothenate and CoA biosynthesis - Nocardia nova
KEGG pathway nno00770
Class: Metabolism > Metabolism of cofactors and vitamins

Modules complete in this genome
- Valine/isoleucine biosynthesis, pyruvate => valine / 2-oxobutanoate => isoleucine (M00019)
- Pantothenate biosynthesis, valine/L-aspartate => pantothenate (M00119)
- Coenzyme A biosynthesis, pantothenate => CoA (M00120)

Related pathways
- Glycolysis / Gluconeogenesis; Pyrimidine metabolism; Alanine, aspartate and glutamate metabolism; Cysteine and methionine metabolism; Arginine and proline metabolism; beta-Alanine metabolism; Propanoate metabolism
